A KEGG organism pathway
Organism: Ursus maritimus (polar bear) (Eukaryotes > Animals > Mammals > Carnivora)
Projected from a reference pathway through KEGG orthologs, so not all of it need apply to this organism.

[Interactions and regulation (reference wiring, genes placed by orthology)]
- Key: -> activation, -| inhibition, => induced expression, =| repressed expression, --- binding, -+- dissociation, ..> indirect effect, -/- lost interaction, ... state change.
- IL6 -> the complex of IL6ST + IL6R
- 103662147 [IFNA] group (103662147 [IFNA], 103662148 [IFNA], 103662149 [IFNA], 103680385 [IFNA], 103680386 [IFNA], 103666985 [IFNA], 121103043 [IFNA]) -> the complex of IFNAR2 + IFNAR1
- TNF -> TNFRSF1A; TNFRSF1B
- CCL1 -> CCR8; ACKR4
- CCL25 -> CCR9; ACKR4
- CCL19 -> ACKR4; CCR7
- CCL21 -> ACKR4; CCR7
- 103667298 [CCL3]/103667297 [CCL3]/103667299 [CCL3] -> CCR5
- 103667295 [CCL4] -> CCR5
- 103665390 [CXCL1_2_3]/103665312 [CXCL1_2_3] -> CXCR1; 103662772 [CXCR2]
- CXCL8 -> CXCR1; 103662772 [CXCR2]
- IL2 -> the complex of IL2RG + IL2RB + IL2RA; the complex of IL2RG + IL2RB
- IL4 -> the complex of IL4R + IL2RG
- IL7 -> the complex of IL7R + IL2RG
- IL11 -> the complex of IL11RA + IL6ST
- IL12A/IL12B -> the complex of IL12RB2 + IL12RB1
- IL23A -> the complex of IL12RB1 + IL23R
- IFNB1 -> the complex of IFNAR2 + IFNAR1
- IFNK -> the complex of IFNAR2 + IFNAR1
- IFNE -> the complex of IFNAR2 + IFNAR1
- IFNG -> the complex of IFNGR2 + IFNGR1
- LTA -> TNFRSF1A; TNFRSF1B; LTBR; TNFRSF14
- LTB -> LTBR
- TNFSF14 -> LTBR; TNFRSF14; TNFRSF6B
- FASLG -> TNFRSF6B; FAS
- TGFB1 is linked to the complex of TGFBR1 + TGFBR2 (relation type not given)
- TGFB2 is linked to the complex of TGFBR1 + TGFBR2 (relation type not given)
- TGFB3 is linked to the complex of TGFBR1 + TGFBR2 and the complex of ACVRL1 + TGFBR2 (relation type not given)
- 103675159 [GDF15] is linked to TGFBR2 (relation type not given)
- BMP2 -> the complex of BMPR1A + ACVR2A; the complex of BMPR1A + ACVR2B; the complex of BMPR1A + BMPR2; the complex of ACVR2A + BMPR1B; the complex of BMPR1B + ACVR2B; the complex of BMPR2 + BMPR1B
- BMP4 -> the complex of BMPR1A + ACVR2A; the complex of BMPR1A + ACVR2B; the complex of BMPR1A + BMPR2; the complex of ACVR2A + BMPR1B; the complex of BMPR1B + ACVR2B; the complex of BMPR2 + BMPR1B
- GDF5 -> the complex of BMPR1A + ACVR2A; the complex of BMPR1A + ACVR2B; the complex of BMPR1A + BMPR2; the complex of ACVR2A + BMPR1B; the complex of BMPR1B + ACVR2B; the complex of BMPR2 + BMPR1B
- GDF6 -> the complex of BMPR1A + ACVR2A; the complex of BMPR1A + ACVR2B; the complex of BMPR1A + BMPR2; the complex of ACVR2A + BMPR1B; the complex of BMPR1B + ACVR2B; the complex of BMPR2 + BMPR1B
- CCL17 -> CCR4
- CCL22 -> CCR4
- CCL5 -> CCR4; CCR5; 103674890 [CCR3]; 103674891 [CCR1]
- CXCL6 -> 103662772 [CXCR2]
- PF4V1 -> CXCR3
- CXCL9 -> CXCR3
- CXCL10 -> CXCR3
- CXCL11 -> CXCR3
- IL9 -> the complex of IL9R/103676865 [IL9R] + IL2RG
- IL15 -> the complex of IL15RA + IL2RG + IL2RB
- IL21 -> the complex of IL21R + IL2RG
- IL27/EBI3 -> the complex of IL27RA + IL6ST
- IL31 -> the complex of IL31RA + OSMR
- IL1A -> the complex of IL1RAP + IL1R1; IL1R2
- IL1B -> the complex of IL1RAP + IL1R1; IL1R2
- 103671490 [IL1RN] -> IL1R2
- 103671490 [IL1RN] -| the complex of IL1RAP + IL1R1
- 103671492 [IL36RN] -> the complex of IL1RAP + IL36R
- TNFSF15 -> TNFRSF6B; TNFRSF25
- TNFSF10 -> 103671065 [TNFRSF10A_B]
- GDF2 is linked to the complex of ACVRL1 + ACVR2A and the complex of ACVRL1 + BMPR2 (relation type not given)
- BMP10 is linked to the complex of ACVRL1 + ACVR2A and the complex of ACVRL1 + BMPR2 (relation type not given)
- INHA is linked to ACVR2A and ACVR2B (relation type not given)
- BMP3 is linked to ACVR2B (relation type not given)
- GDF7 -> the complex of BMPR1A + ACVR2A; the complex of BMPR1A + ACVR2B; the complex of BMPR1A + BMPR2; the complex of ACVR2A + BMPR1B; the complex of BMPR1B + ACVR2B; the complex of BMPR2 + BMPR1B
- 103661936 [BMP15] -> the complex of BMPR2 + BMPR1B
- 103667298 [CCL3]/103667297 [CCL3]/103667299 [CCL3] -> 103674891 [CCR1]
- CCL8 -> CCR5; ACKR4; CCR2; 103674891 [CCR1]
- 103667301 [CCL14] -> 103674891 [CCR1]
- CXCL13 -> CXCR3; CXCR5
- CXCL12 -> CXCR4; ACKR3
- CXCL16 -> CXCR6
- TSLP -> the complex of CRLF2 + IL7R
- 103670504 [IL3] -> the complex of IL3RA + CSF2RB
- CLCF1 -> the complex of CNTFR + LIFR + IL6ST
- CNTF -> the complex of CNTFR + LIFR + IL6ST
- 121103759 [CTF1]/103657877 [CTF2] -> the complex of LIFR + IL6ST
- LIF -> the complex of LIFR + IL6ST
- IL36B -> the complex of IL1RAP + IL36R
- IL36G -> the complex of IL1RAP + IL36R
- IL38 -> the complex of IL1RAP + IL36R
- IL18 -> the complex of IL18RAP + IL18R1
- 103682605 [EDA] -> EDAR
- 103682605 [EDA] -> EDA2R
- NGF -> NGFR
- GDF10 is linked to the complex of ACVR1B + ACVR2A (relation type not given)
- GDF11 is linked to the complex of TGFBR1 + ACVR2A, the complex of TGFBR1 + ACVR2B, the complex of ACVR1B + ACVR2A and the complex of ACVR1B + ACVR2B (relation type not given)
- CCL16 -> 103674891 [CCR1]
- 103667300 [CCL15_23] -> 103674891 [CCR1]
- 103667300 [CCL15_23] -> 103674890 [CCR3]
- 103667273 [CCL13] -> 103674891 [CCR1]; 103674890 [CCR3]; ACKR4; CCR2
- IL5 -> the complex of IL5RA + CSF2RB
- CSF2 -> the complex of CSF2RB + CSF2RA/103666329 [CSF2RA]
- IL4 -> IL4R; the complex of IL13RA1 + IL4R; the complex of IL4R + IL13RA2
- OSM -> the complex of LIFR + IL6ST
- OSM -> the complex of OSMR + IL6ST
- IL17A -> the complex of IL17RA + IL17RC
- IL33 -> the complex of IL33R + IL1RAP
- TNFSF11 -> TNFRSF11B; TNFRSF11A
- 121102615 [TNFSF12] -> TNFRSF12A
- CD70 -> CD27
- TNFSF8 -> TNFRSF8
- INHBA is linked to the complex of ACVR1B + ACVR2A and the complex of ACVR1B + ACVR2B (relation type not given)
- INHBB is linked to the complex of ACVR1B + ACVR2A, the complex of ACVR1B + ACVR2B, the complex of ACVR1C + ACVR2A and the complex of ACVR1C + ACVR2B (relation type not given)
- GDF1 is linked to the complex of ACVR1B + ACVR2A, the complex of ACVR1B + ACVR2B, the complex of ACVR1C + ACVR2A and the complex of ACVR1C + ACVR2B (relation type not given)
- GDF3 is linked to the complex of ACVR1B + ACVR2A, the complex of ACVR1B + ACVR2B, the complex of ACVR1C + ACVR2A and the complex of ACVR1C + ACVR2B (relation type not given)
- NODAL is linked to the complex of ACVR1B + ACVR2A, the complex of ACVR1B + ACVR2B, the complex of ACVR1C + ACVR2A and the complex of ACVR1C + ACVR2B (relation type not given)
- MSTN -> the complex of TGFBR1 + ACVR2B; the complex of ACVR1B + ACVR2B
- BMP5 -> the complex of ACVR2A + ACVR1; the complex of ACVR1 + ACVR2B; the complex of BMPR2 + ACVR1; the complex of BMPR1A + ACVR2A; the complex of BMPR1A + ACVR2B; the complex of BMPR1A + BMPR2; the complex of BMPR1B + ACVR2A; the complex of BMPR1B + ACVR2B; the complex of BMPR2 + BMPR1B
- BMP6 -> the complex of ACVR2A + ACVR1; the complex of ACVR1 + ACVR2B; the complex of BMPR2 + ACVR1; the complex of BMPR1A + ACVR2A; the complex of BMPR1A + ACVR2B; the complex of BMPR1A + BMPR2; the complex of BMPR1B + ACVR2A; the complex of BMPR1B + ACVR2B; the complex of BMPR2 + BMPR1B
- BMP7 -> the complex of ACVR2A + ACVR1; the complex of ACVR1 + ACVR2B; the complex of BMPR2 + ACVR1; the complex of BMPR1A + ACVR2A; the complex of BMPR1A + ACVR2B; the complex of BMPR1A + BMPR2; the complex of BMPR1B + ACVR2A; the complex of BMPR1B + ACVR2B; the complex of BMPR2 + BMPR1B
- BMP8A/103682405 [BMP8] -> the complex of ACVR2A + ACVR1; the complex of ACVR1 + ACVR2B; the complex of BMPR2 + ACVR1; the complex of BMPR1A + ACVR2A; the complex of BMPR1A + ACVR2B; the complex of BMPR1A + BMPR2; the complex of BMPR1B + ACVR2A; the complex of BMPR1B + ACVR2B; the complex of BMPR2 + BMPR1B
- 103667271 [CCL7] -> 103674891 [CCR1]; 103674890 [CCR3]; CCR2
- 103667270 [CCL2] -> CCR2
- CCL24 -> 103674890 [CCR3]
- CCL26 -> 103674890 [CCR3]
- 103667626 [XCL] -> XCR1
- IL13 -> the complex of IL13RA1 + IL4R; the complex of IL4R + IL13RA2; IL13RA1; IL13RA2
- IL10 -> the complex of IL10RB + IL10RA
- IL19 -> the complex of IL20RA + IL20RB
- IL17F -> the complex of IL17RA + IL17RC
- IL17B -> IL17RB
- IL17C -> IL17RE
- CD40LG -> CD40
- TNFSF9 -> TNFRSF9
- TNFSF4 -> TNFRSF4
- TNFSF18 -> TNFRSF18
- GDF9 is linked to the complex of ACVR1B + BMPR2 (relation type not given)
- CCL27/103667057 [CCL27] -> CCR2; 103674890 [CCR3]; CCR10
- CCL28 -> 103674890 [CCR3]; CCR10
- CCL20 -> CCR6
- CX3CL1 -> CX3CR1
- EPO -> EPOR
- 103665901 [GH] -> GHR
- PRL -> PRLR
- THPO -> MPL
- IL20 -> the complex of IL20RA + IL20RB; the complex of IL22RA1 + IL20RB
- IL24 -> the complex of IL20RA + IL20RB; the complex of IL22RA1 + IL20RB
- IL22 -> the complex of IL10RB + IL22RA1
- IL26 -> the complex of IL20RA + IL10RB
- IL25 -> the complex of IL17RB + IL17RA
- IL16 -> CD4
- TNFSF13 -> TNFRSF17; TNFRSF13B
- TNFSF13B -> TNFRSF17; TNFRSF13B; TNFRSF13C
- AMH is linked to the complex of ACVR1 + AMHR2 and the complex of BMPR1A + AMHR2 (relation type not given)
- CSF3 -> CSF3R
- LEP -> LEPR
- 103661082 [IFNL2_3] -> the complex of IL10RB + IFNLR1
- IFNL1 -> the complex of IL10RB + IFNLR1
- IL34 -> CSF1R
- CSF1 -> CSF1R

[Genes]
- CCL1 (103667274): C-C motif chemokine 1 [K05514]
- CCL25 (103681730): C-C motif chemokine 25 [K13072]
- CCL19 (103667060): C-C motif chemokine 19 [K05512]
- CCL21 (103667061): C-C motif chemokine 21 [K16062]
- 103667298: C-C motif chemokine 3 [K05408]
- 103667297: C-C motif chemokine 3 [K05408]
- 103667299: C-C motif chemokine 3 [K05408]
- 103667295: C-C motif chemokine 4 [K12964]
- CCL17 (103673761): C-C motif chemokine 17 [K21083]
- CCL22 (103673763): C-C motif chemokine 22 isoform X1 [K21095]
- CCL5 (103667294): C-C motif chemokine 5 [K12499]
- CCL8 (103667272): C-C motif chemokine 8 [K16596]
- 103667301: C-C motif chemokine 14 [K21092]
- CCL16 (103667302): C-C motif chemokine 16 [K21093]
- 103667300: C-C motif chemokine 15 isoform X2 [K05511]
- 103667273: C-C motif chemokine 13 [K16595]
- 103667271: C-C motif chemokine 7 [K05509]
- 103667270: C-C motif chemokine 2 [K14624]
- CCL24 (103670147): C-C motif chemokine 24 [K21097]
- CCL26 (103670148): C-C motif chemokine 26 [K21096]
- CCL27 (103667058): C-C motif chemokine 27 [K16598]
- 103667057: uncharacterized protein LOC103667057 isoform X1 [K16598]
- CCL28 (103664844): C-C motif chemokine 28 [K05513]
- CCL20 (103662703): C-C motif chemokine 20 [K14625]
- 103665390: C-X-C motif chemokine 1/2/3 [K05505]
- 103665312: C-X-C motif chemokine 1/2/3 [K05505]
- CXCL8 (103665307): interleukin-8 [K10030]
- CXCL6 (103665310): C-X-C motif chemokine 6 isoform X1 [K10029]
- PF4V1 (103665311): platelet factor 4 variant [K05407]
- CXCL9 (103665327): C-X-C motif chemokine 9 isoform X1 [K05416]
- CXCL10 (103665330): C-X-C motif chemokine 10 [K12671]
- CXCL11 (103665329): C-X-C motif chemokine 11 [K12672]
- CXCL13 (103665338): C-X-C motif chemokine 13 [K10032]
- CXCL12 (103667923): stromal cell-derived factor 1 [K10031]
- CXCL16 (103660450): C-X-C motif chemokine 16 [K10035]
- CXCL14 (103663956): C-X-C motif chemokine 14 [K10033]
- CXCL17 (103680156): C-X-C motif chemokine 17 [K22627]
- 103667626: cytokine SCM-1 beta-like [K05507]
- CX3CL1 (103673762): fractalkine [K05508]
- IL2 (103661804): interleukin-2 [K05429]
- IL4 (103663832): interleukin-4 [K05430]
- IL7 (103661362): interleukin-7 [K05431]
- IL9 (103663953): interleukin-9 [K05432]
- IL15 (103657977): interleukin-15 isoform X1 [K05433]
- IL21 (103661805): interleukin-21 [K05434]
- TSLP (103675809): thymic stromal lymphopoietin [K05436]
- 103670504: interleukin 3 [K04736]
- IL5 (103663836): interleukin-5 [K05428]
- CSF2 (103670505): granulocyte-macrophage colony-stimulating factor isoform X1 [K05427]
- IL13 (103663833): LOW QUALITY PROTEIN: interleukin-13 [K05435]
- EPO (103670120): LOW QUALITY PROTEIN: erythropoietin [K05437]
- 103665901: growth hormone [K05438]
- PRL (103678373): prolactin [K05439]
- THPO (103676077): thrombopoietin isoform X1 [K06854]
- CSF3 (103661676): granulocyte colony-stimulating factor [K05423]
- LEP (103676631): leptin [K05424]
- IL6 (103658871): interleukin-6 [K05405]
- IL11 (103680260): interleukin-11 [K05417]
- IL12A (103681335): interleukin-12 subunit alpha [K05406]
- IL12B (103664531): interleukin-12 subunit beta isoform X1 [K05425]
- IL23A (103656219): interleukin-23 subunit alpha [K05426]
- IL27 (103657820): interleukin-27 subunit alpha [K22629]
- EBI3 (103681680): interleukin-27 subunit beta isoform X1 [K24476]
- IL31 (103661231): interleukin-31 [K22631]
- CLCF1 (103679513): cardiotrophin-like cytokine factor 1 isoform X1 [K05421]
- CNTF (103666137): ciliary neurotrophic factor [K05420]
- 121103759: LOW QUALITY PROTEIN: cardiotrophin-1-like [K05422]
- 103657877: cardiotrophin-2 [K24382]
- LIF (103681125): leukemia inhibitory factor [K05419]
- OSM (103681110): oncostatin-M isoform X1 [K05418]
- IL10 (103657674): interleukin-10 [K05443]
- IL19 (103657672): interleukin-19 [K05444]
- IL20 (103657755): interleukin-20 isoform X1 [K22667]
- IL24 (103657671): interleukin-24 [K22668]
- IL22 (103656860): interleukin-22 [K05445]
- IL26 (103656859): interleukin-26 [K05446]
- 103661082: interferon lambda-3 [K22669]
- IFNL1 (103661020): LOW QUALITY PROTEIN: interferon lambda-1 [K05447]
- 103662147: interferon alpha [K05414]
- 103662148: interferon alpha [K05414]
- 103662149: interferon alpha [K05414]
- 103680385: interferon alpha [K05414]
- 103680386: interferon alpha [K05414]
- 103666985: interferon alpha [K05414]
- 121103043: interferon alpha [K05414]
- IFNB1 (103662150): interferon beta [K05415]
- IFNK (103667005): interferon kappa [K05441]
- IFNE (103666986): interferon epsilon [K05442]
- IFNG (103656858): interferon gamma [K04687]
- IL1A (103671864): interleukin-1 alpha [K04383]
- IL1B (103671495): interleukin-1 beta isoform X2 [K04519]
- 103671490: interleukin-1 receptor antagonist protein isoform X1 [K05481]
- 103671492: interleukin-36 receptor antagonist protein [K05483]
- IL36B (103671863): interleukin-36 beta [K05486]
- IL36G (103671493): interleukin-36 gamma [K05487]
- IL38 (103671491): interleukin-1 family member 10 [K05488]
- IL18 (103662382): interleukin-18 [K05482]
- IL33 (103662207): interleukin-33 isoform X1 [K12967]
- IL17A (103664129): interleukin-17A [K05489]
- IL17F (103664010): interleukin-17F isoform X1 [K05494]
- IL17B (103664610): interleukin-17B [K05490]
- IL17C (103673953): interleukin-17C [K05491]
- IL17D (103664391): interleukin-17D [K05492]
- IL25 (103681047): interleukin-25 [K05493]
- IL16 (103660290): pro-interleukin-16 isoform X3 [K22628]
- IL32 (103668513): interleukin-32 [K22632]
- IL34 (103673577): interleukin-34 isoform X1 [K22633]
- CSF1 (103675205): macrophage colony-stimulating factor 1 [K05453]
- TNF (103682322): tumor necrosis factor [K03156]
- LTA (103682323): lymphotoxin-alpha [K05468]
- LTB (103682317): lymphotoxin-beta isoform X1 [K03157]
- TNFSF14 (103681870): tumor necrosis factor ligand superfamily member 14 [K05477]
- FASLG (103668115): tumor necrosis factor ligand superfamily member 6 [K04389]
- TNFSF15 (103670390): tumor necrosis factor ligand superfamily member 15 isoform X2 [K05478]
- TNFSF10 (103676141): tumor necrosis factor ligand superfamily member 10 isoform X1 [K04721]
- 103682605: ectodysplasin-A [K05480]
- NGF (103669449): beta-nerve growth factor [K02582]
- TNFSF11 (103677566): tumor necrosis factor ligand superfamily member 11 [K05473]
- 121102615: tumor necrosis factor ligand superfamily member 12 isoform X1 [K05474]
- CD70 (103681712): CD70 antigen [K05470]
- TNFSF8 (103670387): tumor necrosis factor ligand superfamily member 8 [K05471]
- CD40LG (103672841): CD40 ligand [K03161]
- TNFSF9 (103681711): tumor necrosis factor ligand superfamily member 9 [K05472]
- TNFSF4 (103668124): tumor necrosis factor ligand superfamily member 4 [K05469]
- TNFSF18 (103668134): tumor necrosis factor ligand superfamily member 18 [K05479]
- TNFSF13 (103660360): tumor necrosis factor ligand superfamily member 13 isoform X1 [K05475]
- TNFSF13B (103657543): tumor necrosis factor ligand superfamily member 13B [K05476]
- TGFB1 (103677394): transforming growth factor beta-1 proprotein isoform X1 [K13375]
- TGFB2 (103658194): transforming growth factor beta-2 proprotein isoform X1 [K13376]
- TGFB3 (103670922): transforming growth factor beta-3 proprotein [K13377]
- 103675159: growth/differentiation factor 15 [K05504]
- GDF2 (103668056): growth/differentiation factor 2 [K05503]
- BMP10 (103671354): bone morphogenetic protein 10 [K22670]
- INHA (103662737): inhibin alpha chain [K05500]
- BMP3 (103665414): bone morphogenetic protein 3 [K05496]
- GDF10 (103668057): growth/differentiation factor 10 [K22674]
- GDF11 (103656924): LOW QUALITY PROTEIN: growth/differentiation factor 11 [K22679]
- MSTN (103659674): growth/differentiation factor 8 [K05497]
- INHBA (103674587): inhibin beta A chain [K04667]
- INHBB (103658626): inhibin beta B chain [K22687]
- GDF1 (121102514): embryonic growth/differentiation factor 1 [K05495]
- GDF3 (103669185): growth/differentiation factor 3 [K22672]
- NODAL (103667794): nodal homolog [K04666]
- GDF9 (103663828): growth/differentiation factor 9 isoform X1 [K22673]
- INHBC (103656558): inhibin beta C chain [K22688]
- INHBE (103656569): inhibin beta E chain [K22689]
- AMH (121102581): LOW QUALITY PROTEIN: muellerian-inhibiting factor [K04665]
- BMP2 (103674423): bone morphogenetic protein 2 isoform X1 [K21283]
- BMP4 (103672975): bone morphogenetic protein 4 isoform X1 [K04662]
- GDF5 (103669911): growth/differentiation factor 5 [K04664]
- GDF6 (103661630): growth/differentiation factor 6 [K20012]
- GDF7 (121100971): growth/differentiation factor 7 [K20013]
- 103661936: bone morphogenetic protein 15 [K05498]
- BMP5 (103663983): bone morphogenetic protein 5 isoform X1 [K04663]
- BMP6 (103665146): bone morphogenetic protein 6 [K16620]
- BMP7 (103670970): bone morphogenetic protein 7 isoform X1 [K16621]
- 103682405: bone morphogenetic protein 8 [K16622]
- BMP8A (103666706): bone morphogenetic protein 8A [K16622]
- CCR8 (103680537): C-C chemokine receptor type 8 [K04183]
- CCR9 (103674895): C-C chemokine receptor type 9 [K04184]
- ACKR4 (103679094): atypical chemokine receptor 4 [K04186]
- CCR7 (103661820): C-C chemokine receptor type 7 isoform X2 [K04182]
- CCR4 (103680999): C-C chemokine receptor type 4 [K04179]
- CCR5 (103674885): C-C chemokine receptor type 5 [K04180]
- 103674890: C-C chemokine receptor type 3 isoform X2 [K04178]
- CCR2 (103674886): C-C chemokine receptor type 2 [K04177]
- 103674891: C-C chemokine receptor type 1 isoform X1 [K04176]
- CCR10 (103672626): C-C chemokine receptor type 10 [K04185]
- CCR6 (103660805): C-C chemokine receptor type 6 [K04181]
- CXCR1 (103662893): C-X-C chemokine receptor type 1 [K04175]
- 103662772: C-X-C chemokine receptor type 2 [K05050]
- CXCR3 (121102893): C-X-C chemokine receptor type 3 isoform X1 [K04188]
- CXCR5 (103662324): C-X-C chemokine receptor type 5 [K04190]
- CXCR4 (103667676): C-X-C chemokine receptor type 4 [K04189]
- ACKR3 (103662644): atypical chemokine receptor 3 [K04304]
- CXCR6 (103674896): C-X-C chemokine receptor type 6 [K04191]
- XCR1 (103674894): chemokine XC receptor 1 [K04193]
- CX3CR1 (103680546): CX3C chemokine receptor 1 [K04192]
- IL2RA (103676245): interleukin-2 receptor subunit alpha isoform X1 [K05068]
- IL2RB (103676409): interleukin-2 receptor subunit beta isoform X1 [K05069]
- IL2RG (103682591): cytokine receptor common subunit gamma isoform X1 [K05070]
- IL4R (103657902): interleukin-4 receptor subunit alpha isoform X1 [K05071]
- IL7R (103664716): interleukin-7 receptor subunit alpha isoform X1 [K05072]
- 103676865: LOW QUALITY PROTEIN: interleukin-9 receptor-like [K05073]
- IL9R (103668438): interleukin-9 receptor isoform X1 [K05073]
- IL15RA (103676282): LOW QUALITY PROTEIN: interleukin-15 receptor subunit alpha [K05074]
- IL21R (103657903): interleukin-21 receptor [K05075]
- CRLF2 (103666288): cytokine receptor-like factor 2 [K05078]
- IL3RA (103666330): interleukin-3 receptor subunit alpha [K04737]
- CSF2RB (103676415): cytokine receptor common subunit beta [K04738]
- IL5RA (103674266): interleukin-5 receptor subunit alpha isoform X1 [K05067]
- CSF2RA (103666290): granulocyte-macrophage colony-stimulating factor receptor subunit alpha isoform X1 [K05066]
- 103666329: granulocyte-macrophage colony-stimulating factor receptor subunit alpha-like [K05066]
- IL13RA1 (103677732): interleukin-13 receptor subunit alpha-1 isoform X1 [K05076]
- IL13RA2 (103679731): interleukin-13 receptor subunit alpha-2 [K05077]
- EPOR (103678709): erythropoietin receptor isoform X1 [K05079]
- GHR (103664663): growth hormone receptor isoform X1 [K05080]
- PRLR (103664719): prolactin receptor [K05081]
- MPL (103670908): thrombopoietin receptor isoform X1 [K05082]
- CSF3R (103666378): granulocyte colony-stimulating factor receptor isoform X1 [K05061]
- LEPR (103663045): leptin receptor isoform X1 [K05062]
- IL6R (103668717): interleukin-6 receptor subunit alpha isoform X1 [K05055]
- IL6ST (103663669): interleukin-6 receptor subunit beta isoform X1 [K05060]
- IL11RA (103667059): interleukin-11 receptor subunit alpha isoform X1 [K05056]
- IL12RB1 (103674947): interleukin-12 receptor subunit beta-1 isoform X1 [K05063]
- IL12RB2 (103663034): interleukin-12 receptor subunit beta-2 isoform X1 [K05064]
- IL23R (103663036): interleukin-23 receptor [K05065]
- IL27RA (103682129): interleukin-27 receptor subunit alpha [K19598]
- IL31RA (103663670): interleukin-31 receptor subunit alpha [K22630]
- CNTFR (103667051): ciliary neurotrophic factor receptor subunit alpha isoform X1 [K05059]
- LIFR (103664694): leukemia inhibitory factor receptor [K05058]
- OSMR (103664690): oncostatin-M-specific receptor subunit beta isoform X1 [K05057]
- IL10RA (103662345): interleukin-10 receptor subunit alpha [K05134]
- IL10RB (121099743): interleukin-10 receptor subunit beta [K05135]
- IL20RA (103663373): interleukin-20 receptor subunit alpha [K05136]
- IL20RB (103678770): interleukin-20 receptor subunit beta [K05137]
- IL22RA1 (103666549): interleukin-22 receptor subunit alpha-1 [K05138]
- IFNLR1 (103666548): interferon lambda receptor 1 [K05140]
- IFNAR1 (103673220): interferon alpha/beta receptor 1 isoform X1 [K05130]
- IFNAR2 (103673110): interferon alpha/beta receptor 2 isoform X2 [K05131]
- IFNGR1 (103663370): interferon gamma receptor 1 [K05132]
- IFNGR2 (103673221): interferon gamma receptor 2 [K05133]
- IL1R1 (103670641): interleukin-1 receptor type 1 isoform X1 [K04386]
- IL1RAP (103676019): interleukin 1 receptor accessory protein [K04723]
- IL1R2 (103670643): interleukin-1 receptor type 2 isoform X1 [K04387]
- IL36R (103670639): interleukin-1 receptor-like 2 [K05172]
- IL18R1 (103670637): interleukin-18 receptor 1 isoform X1 [K05173]
- IL18RAP (103670635): interleukin-18 receptor accessory protein isoform X1 [K05174]
- IL33R (103670638): interleukin-1 receptor-like 1 isoform X1 [K05171]
- IL17RA (103675703): interleukin-17 receptor A [K05164]
- IL17RC (103669567): interleukin-17 receptor C isoform X2 [K05166]
- IL17RB (103674732): interleukin-17 receptor B isoform X2 [K05165]
- IL17RE (103669646): interleukin-17 receptor E isoform X1 [K05168]
- CD4 (103656225): T-cell surface glycoprotein CD4 isoform X1 [K06454]
- CSF1R (103664603): macrophage colony-stimulating factor 1 receptor isoform X1 [K05090; EC 2.7.10.1]
- TNFRSF1A (103656234): tumor necrosis factor receptor superfamily member 1A isoform X1 [K03158]
- TNFRSF1B (103666853): tumor necrosis factor receptor superfamily member 1B isoform X1 [K05141]
- LTBR (103656207): tumor necrosis factor receptor superfamily member 3 isoform X1 [K03159]
- TNFRSF14 (103678434): tumor necrosis factor receptor superfamily member 14 isoform X1 [K05152]
- TNFRSF6B (103660558): tumor necrosis factor receptor superfamily member 6B [K05143]
- FAS (103661934): tumor necrosis factor receptor superfamily member 6 [K04390]
- TNFRSF25 (103666695): tumor necrosis factor receptor superfamily member 25 isoform X1 [K05160]
- 103671065: tumor necrosis factor receptor superfamily member 10A/B [K04722]
- TNFRSF21 (103664138): tumor necrosis factor receptor superfamily member 21 [K05157]
- EDAR (103682573): tumor necrosis factor receptor superfamily member EDAR isoform X1 [K05162]
- EDA2R (103681147): tumor necrosis factor receptor superfamily member 27 isoform X1 [K05163]
- NGFR (103661017): tumor necrosis factor receptor superfamily member 16 [K02583]
- TNFRSF11B (103661589): tumor necrosis factor receptor superfamily member 11B [K05148]
- TNFRSF11A (103676207): tumor necrosis factor receptor superfamily member 11A [K05147]
- TNFRSF12A (103668802): tumor necrosis factor receptor superfamily member 12A [K05149]
- CD27 (103656203): CD27 antigen isoform X1 [K05144]
- TNFRSF8 (103666854): tumor necrosis factor receptor superfamily member 8 [K05145]
- CD40 (103669702): tumor necrosis factor receptor superfamily member 5 isoform X1 [K03160]
- TNFRSF9 (103666689): tumor necrosis factor receptor superfamily member 9 isoform X1 [K05146]
- TNFRSF4 (103682081): tumor necrosis factor receptor superfamily member 4 isoform X1 [K05142]
- TNFRSF18 (103682082): tumor necrosis factor receptor superfamily member 18 isoform X1 [K05154]
- TNFRSF17 (103668610): tumor necrosis factor receptor superfamily member 17 [K05153]
- TNFRSF13B (103658485): tumor necrosis factor receptor superfamily member 13B [K05150]
- TNFRSF13C (103674152): tumor necrosis factor receptor superfamily member 13C isoform X1 [K05151]
- TNFRSF19 (103664298): tumor necrosis factor receptor superfamily member 19 isoform X1 [K05155]
- RELT (103678115): tumor necrosis factor receptor superfamily member 19L [K05156]
- RELL2 (103663722): RELT-like protein 2 [K26541]
- RELL1 (103672655): RELT-like protein 1 [K26541]
- TGFBR1 (103678627): TGF-beta receptor type-1 isoform X1 [K04674; EC 2.7.11.30]
- TGFBR2 (103682015): TGF-beta receptor type-2 [K04388; EC 2.7.11.30]
- ACVRL1 (103675498): serine/threonine-protein kinase receptor R3 [K13594; EC 2.7.11.30]
- ACVR2A (103667704): activin receptor type-2A [K04670; EC 2.7.11.30]
- BMPR2 (103659757): bone morphogenetic protein receptor type-2 [K04671; EC 2.7.11.30]
- ACVR2B (103680677): activin receptor type-2B [K13596; EC 2.7.11.30]
- ACVR1B (103675499): activin receptor type-1B isoform X1 [K13567; EC 2.7.11.30]
- ACVR1C (103659481): activin receptor type-1C [K13568; EC 2.7.11.30]
- ACVR1 (103659482): activin receptor type-1 [K04675; EC 2.7.11.30]
- AMHR2 (103675532): anti-Muellerian hormone type-2 receptor [K04672; EC 2.7.11.30]
- BMPR1A (103667882): bone morphogenetic protein receptor type-1A [K04673; EC 2.7.11.30]
- BMPR1B (103677908): bone morphogenetic protein receptor type-1B isoform X2 [K13578; EC 2.7.11.30]

Name of this pathway: Cytokine-cytokine receptor interaction - Ursus maritimus (polar bear)
KEGG pathway umr04060
Class: Environmental Information Processing > Signaling molecules and interaction

Cytokines are soluble extracellular proteins or glycoproteins that are crucial intercellular regulators and mobilizers of cells engaged in innate as well as adaptive inflammatory host defenses, cell growth, differentiation, cell death, angiogenesis, and development and repair processes aimed at the restoration of homeostasis. Cytokines are released by various cells in the body, usually in response to an activating stimulus, and they induce responses through binding to specific receptors on the cell surface of target cells. Cytokines can be grouped by structure into different families and their receptors can likewise be grouped.
